L-threonine biosynthesis in Streptomyces alkaliterrae

Class: Amino-acid biosynthesis. Proteins placed by automatic annotation (unreviewed entries).

Sub-pathway: L-threonine from L-aspartate
Step 1 of 5: aspartate kinase (EC 2.7.2.4). Genes: FNX44_023635 (A0A5P0YWY7)
  L-aspartate + ATP = 4-phospho-L-aspartate + ADP [RHEA:23776]
Step 2 of 5: aspartate-semialdehyde dehydrogenase (EC 1.2.1.11). Genes: asd (FNX44_007960, A0A5P0YNC5)
  L-aspartate 4-semialdehyde + phosphate + NADP(+) = 4-phospho-L-aspartate + NADPH + H(+) [RHEA:24284]
Step 3 of 5: homoserine dehydrogenase (EC 1.1.1.3). Genes: FNX44_006535 (A0A5P0YNR5)
  L-homoserine + NAD(+) = L-aspartate 4-semialdehyde + NADH + H(+) [RHEA:15757]
  L-homoserine + NADP(+) = L-aspartate 4-semialdehyde + NADPH + H(+) [RHEA:15761]
Step 4 of 5: homoserine kinase (EC 2.7.1.39). Genes: thrB (FNX44_006525, A0A5P0YMR8)
  L-homoserine + ATP = O-phospho-L-homoserine + ADP + H(+) [RHEA:13985]
Step 5 of 5: threonine synthase (EC 4.2.3.1). Genes: FNX44_006530 (A0A5P0YSS2)
  O-phospho-L-homoserine + H2O = L-threonine + phosphate [RHEA:10840]
